# DNA damage response > mismatch repair (MMR) > MSH2-x mismatch repair heterodimer components > component MSH2

Organism: Utricularia gibba
Source: MapMan bin assignment (PLAZA 5.0)

Genes assigned to this bin (1):
- unitig_61.g26195

Identifier: 14.7.1.1
Parent bin: DNA damage response > mismatch repair (MMR) > MSH2-x mismatch repair heterodimer components
